Nitrate reduction (assimilation) in Glycomyces artemisiae

Class: Nitrogen metabolism. Proteins placed by automatic annotation (unreviewed entries).

Member: assimilatory sulfite reductase (ferredoxin) (EC 1.8.7.1). Genes: B0I28_101212 (A0A2T0UVK9)
  hydrogen sulfide + 6 oxidized [2Fe-2S]-[ferredoxin] + 3 H2O = sulfite + 6 reduced [2Fe-2S]-[ferredoxin] + 7 H(+) [RHEA:23132]
